pyrimidine nucleobases salvage I

Organism: Brassica rapa ssp. Pekinensis
Source: ChinesecabbageCyc enzyme list, placed on PMN pathways by enzyme name (computationally predicted pathway/genome database)

Identifier: PWY-7183
Synonyms: uracil salvage
Pathway class: Pyrimidine Nucleotide Salvage
Part of: superpathway of pyrimidine ribonucleosides salvage; superpathway of pyrimidine nucleobases salvage
Linked pathways: UMP -> UTP and CTP de novo biosynthesis
Evidence in the reference record: experimental

Summary (from the reference record of this pathway):
General Background The essential ribonucleoside triphosphates (UTP and CTP) can be synthesized either de novo (see superpathway of pyrimidine ribonucleotides de novo biosynthesis) or by utilizing free pyrimidine bases (uracil and cytosine) or their nucleosides (uridine and cytidine) by importing them from the environment. Both free bases and nucleosides can be imported into the cell by specialized transporters [PMID 8982282, 22616996, 22857534]. On the other hand, nucleotides (which are phosphorylated) can not be imported due to their negative charge, and thus can not be salvaged from the environment. Salvage is very important for many types of organisms and cells. Studies with the plant Arabidopsis thaliana showed that uracil salvage is necessary for early development [PMID 19563437] and that uridine salvage plays a crucial role in photoassimilate allocation and partioning [PMID 21828290]. The inability to salvage uracil caused a light-dependent dramatic pale-green to albino phenotype, dwarfism and the inability to produce viable progeny in loss-of-function mutants [PMID 19563437]. In mammals it is generally accepted that only the liver and kidney maintain de novo pyrimidine and purine synthesis, and supply other tissues and organs, including the brain, with pyrimidine nucleosides (mainly uridine) and purine nucleosides and bases for nucleotide synthesis [PMID 11782482, 15772079, 16769123]. Any of the pyrimidine bases and pyrimidine nucleosides can in theory serve as a total source of pyrimidine for ribonucleoside triphosphates biosynthesis (and subsequently for deoxyribonucleoside triphosphates synthesis). It is well documented that yeast prefer to salvage nucleobases, while animals prefer the salvage of nucleosides. About This Pathway The key enzyme in the salvage of the pyrimidine nucleobase uracil is uracil phosphoribosyltransferase (UPRT) (EC 2.4.2.9), which transfers a phosphoribosyl group from 5-phospho-α-D-ribose 1-diphosphate (PRPP) to uracil, generating UMP in a single step. The enzyme is found in archaea, bacteria, lower eukaryotes and plants [PMID 16660311, 216696, 2189783, 8856065, 11773618, 14658380]. This pathway was shown to be the major route for uracil salvage in potato tubers [PMID 12244448]. Mammals lack the enzyme, and thereby are unable to perform the one-step salvage of uracil [PMID 15685165] and are limited to recycling pyrimidine nucleosides via uridine kinases (see pyrimidine ribonucleosides salvage I). Some archaea, bacteria and lower eukaryotes that possess the enzyme cytosine deaminase (EC 3.5.4.1) are also able to salvage exogenously supplied cytosine by converting it to uracil (see pyrimidine nucleobases salvage II).

Reactions in order:
1. 5-phospho-α-D-ribose 1-diphosphate + uracil => diphosphate + UMP (EC 2.4.2.9; URACIL-PRIBOSYLTRANS-RXN)
   enzyme: uracil phosphoribosyltransferase, encoded by BRAA09G003410.3.5C, BRAA09G034430.3.5C, BRAA04G014400.3.5C, BRAA09G046730.3.5C, BRAA10G014330.3.5C, BRAA06G039180.3.5C, BRAA01G017320.3.5C, BRAA07G017870.3.5C, BRAA07G022200.3.5C, BRAA08G000320.3.5C, BRAA02G038970.3.5C

Genes (11): BRAA09G003410.3.5C, BRAA09G034430.3.5C, BRAA04G014400.3.5C, BRAA09G046730.3.5C, BRAA10G014330.3.5C, BRAA06G039180.3.5C, BRAA01G017320.3.5C, BRAA07G017870.3.5C, BRAA07G022200.3.5C, BRAA08G000320.3.5C, BRAA02G038970.3.5C
